MapMan bin: Protein homeostasis > ubiquitin-proteasome system > ubiquitin-fold protein conjugation > SUMO conjugation (sumoylation) > SUMO activating E1 heterodimer > large component SAE2
Species: Oropetium thomaeum
Database: MapMan bin assignment (PLAZA 5.0)
Identifier: 19.2.2.2.2.2
Parent bin: Protein homeostasis > ubiquitin-proteasome system > ubiquitin-fold protein conjugation > SUMO conjugation (sumoylation) > SUMO activating E1 heterodimer

Genes assigned to this bin (3):
- Ot_Chr7_gn37997
- Ot_Chr7_gn37998
- Ot_Un45_g27032
